Organism: Salinibacillus kushneri. Proteins placed by automatic annotation (unreviewed entries).

Sub-pathway: L-homoserine from L-aspartate
Step 1 of 3: aspartate kinase (EC 2.7.2.4). Genes: SAMN05421676_104297 (A0A1I0E4M9), SAMN05421676_10633 (A0A1I0FPL9)
  L-aspartate + ATP = 4-phospho-L-aspartate + ADP [RHEA:23776]
Step 2 of 3: aspartate-semialdehyde dehydrogenase (EC 1.2.1.11). Genes: asd (SAMN05421676_104298, A0A1I0E4T3)
  L-aspartate 4-semialdehyde + phosphate + NADP(+) = 4-phospho-L-aspartate + NADPH + H(+) [RHEA:24284]
Step 3 of 3: homoserine dehydrogenase (EC 1.1.1.3). Genes: SAMN05421676_101117 (A0A1H9YCX1), SAMN05421676_103153 (A0A1I0CG10)
  L-homoserine + NADP(+) = L-aspartate 4-semialdehyde + NADPH + H(+) [RHEA:15761]

Sub-pathway: O-acetyl-L-homoserine from L-homoserine
Step 1 of 1: homoserine O-acetyltransferase (EC 2.3.1.31). Genes: metAA (SAMN05421676_103143, A0A1I0CFU1)
  L-homoserine + acetyl-CoA = O-acetyl-L-homoserine + CoA [RHEA:13701]

Pathway: L-methionine biosynthesis via de novo pathway (amino-acid biosynthesis) in Salinibacillus kushneri.
